Organism: Oryza sativa ssp. indica
Source: MapMan bin assignment (PLAZA 5.0)

Genes assigned to this bin (3):
- OsR498G1019030000.01
- OsR498G0305109400.01
- OsR498G0612505100.01

MapMan bin: Cell wall organisation > lignin > monolignol biosynthesis > ferulate 5-hydroxylase (F5H)
Identifier: 21.6.1.6
Parent bin: Cell wall organisation > lignin > monolignol biosynthesis
